Zpz_sc03359.1.g00040.1.sm.mk targets (part 15 of 16)
Zoysia pacifica, PlantRegMap

Genes with the motif in their promoter, continued:
Zpz_sc02378.1.g00060.1.sm.mkhc, Zpz_sc00188.1.g00420.1.am.mk, Zpz_sc00713.1.g00270.1.am.mk, Zpz_sc00107.1.g00140.1.sm.mkhc, Zpz_sc00155.1.g00450.1.sm.mkhc, Zpz_sc03587.1.g00010.1.sm.mk, Zpz_sc00495.1.g00250.1.am.mk, Zpz_sc00244.1.g00220.1.am.mk, Zpz_sc02446.1.g00120.1.sm.mkhc, Zpz_sc00097.1.g00630.1.am.mk, Zpz_sc00002.1.g00840.1.sm.mkhc, Zpz_sc01977.1.g00050.1.sm.mk, Zpz_sc00671.1.g00210.1.sm.mkhc, Zpz_sc00033.1.g00010.1.am.mk, Zpz_sc00077.1.g00650.1.sm.mkhc, Zpz_sc03384.1.g00010.1.am.mk, Zpz_sc01350.1.g00110.1.am.mk, Zpz_sc03735.1.g00050.1.am.mk, Zpz_sc00231.1.g00130.1.am.mk, Zpz_sc00309.1.g00260.1.sm.mkhc, Zpz_sc03483.1.g00030.1.am.mk, Zpz_sc00304.1.g00370.1.am.mk, Zpz_sc00036.1.g00120.1.sm.mkhc, Zpz_sc00916.1.g00130.1.sm.mkhc, Zpz_sc00055.1.g00150.1.sm.mkhc,
Zpz_sc00883.1.g00180.1.sm.mkhc, Zpz_sc01012.1.g00050.1.sm.mk, Zpz_sc00050.1.g00410.1.sm.mkhc, Zpz_sc06282.1.g00010.1.am.mk, Zpz_sc03438.1.g00050.1.am.mk, Zpz_sc04393.1.g00030.1.am.mk, Zpz_sc00111.1.g00150.1.am.mk, Zpz_sc01265.1.g00130.1.sm.mk, Zpz_sc01479.1.g00180.1.sm.mkhc, Zpz_sc01202.1.g00140.1.am.mkhc, Zpz_sc00345.1.g00110.1.am.mk, Zpz_sc00050.1.g00870.1.am.mk, Zpz_sc02722.1.g00120.1.sm.mk, Zpz_sc01056.1.g00050.1.sm.mkhc, Zpz_sc00770.1.g00090.1.sm.mk, Zpz_sc00633.1.g00380.1.sm.mkhc, Zpz_sc00311.1.g00160.1.am.mk, Zpz_sc02600.1.g00070.1.sm.mk, Zpz_sc01189.1.g00210.1.am.mk, Zpz_sc02144.1.g00190.1.am.mk, Zpz_sc00521.1.g00410.1.sm.mkhc, Zpz_sc00171.1.g00340.1.am.mkhc, Zpz_sc00411.1.g00250.1.am.mk, Zpz_sc02583.1.g00070.1.am.mkhc, Zpz_sc00901.1.g00030.1.am.mk,
Zpz_sc00232.1.g00400.1.am.mk, Zpz_sc02825.1.g00030.1.sm.mkhc, Zpz_sc03188.1.g00050.1.am.mk, Zpz_sc00007.1.g01500.1.sm.mkhc, Zpz_sc00949.1.g00050.1.am.mk, Zpz_sc00921.1.g00080.1.am.mk, Zpz_sc00238.1.g00080.1.sm.mk, Zpz_sc01938.1.g00120.1.am.mk, Zpz_sc02168.1.g00080.1.sm.mk, Zpz_sc00060.1.g00930.1.am.mkhc, Zpz_sc02207.1.g00090.1.sm.mk, Zpz_sc00053.1.g00310.1.sm.mkhc, Zpz_sc00115.1.g00320.1.sm.mk, Zpz_sc00097.1.g00430.1.sm.mk, Zpz_sc00192.1.g00040.1.am.mk, Zpz_sc03592.1.g00050.1.am.mk, Zpz_sc01547.1.g00140.1.sm.mk, Zpz_sc04101.1.g00020.1.am.mk, Zpz_sc02009.1.g00050.1.sm.mk, Zpz_sc00171.1.g00200.1.sm.mkhc, Zpz_sc01225.1.g00140.1.sm.mkhc, Zpz_sc04147.1.g00060.1.sm.mkhc, Zpz_sc01714.1.g00110.1.sm.mkhc, Zpz_sc00011.1.g00900.1.am.mk, Zpz_sc04610.1.g00040.1.am.mk,
Zpz_sc02065.1.g00030.1.am.mkhc, Zpz_sc01966.1.g00110.1.am.mk, Zpz_sc01141.1.g00110.1.am.mk, Zpz_sc00093.1.g00050.1.sm.mk, Zpz_sc01354.1.g00160.1.sm.mkhc, Zpz_sc06722.1.g00010.1.sm.mkhc, Zpz_sc01489.1.g00060.1.am.mk, Zpz_sc00036.1.g00700.1.sm.mk, Zpz_sc00529.1.g00270.1.sm.mk, Zpz_sc02607.1.g00050.1.sm.mkhc, Zpz_sc00906.1.g00110.1.sm.mkhc, Zpz_sc00351.1.g00080.1.am.mk, Zpz_sc01404.1.g00070.1.am.mk, Zpz_sc00730.1.g00260.1.sm.mk, Zpz_sc02154.1.g00010.1.sm.mkhc, Zpz_sc00146.1.g00450.1.am.mk, Zpz_sc03052.1.g00030.1.sm.mkhc, Zpz_sc00172.1.g00130.1.sm.mkhc, Zpz_sc01185.1.g00220.1.sm.mkhc, Zpz_sc02136.1.g00030.1.am.mk, Zpz_sc02256.1.g00100.1.sm.mkhc, Zpz_sc02088.1.g00130.1.am.mk, Zpz_sc01970.1.g00110.1.am.mk, Zpz_sc02454.1.g00080.1.sm.mkhc, Zpz_sc01454.1.g00190.1.sm.mk,
Zpz_sc00095.1.g00420.1.am.mk, Zpz_sc01318.1.g00120.1.sm.mk, Zpz_sc03483.1.g00010.1.am.mk, Zpz_sc02036.1.g00080.1.sm.mkhc, Zpz_sc01054.1.g00010.1.am.mk, Zpz_sc00798.1.g00110.1.sm.mk, Zpz_sc02615.1.g00020.1.am.mk, Zpz_sc01634.1.g00050.1.sm.mkhc, Zpz_sc03540.1.g00010.1.am.mk, Zpz_sc00533.1.g00270.1.sm.mkhc, Zpz_sc00818.1.g00200.1.sm.mkhc, Zpz_sc01606.1.g00020.1.sm.mk, Zpz_sc03217.1.g00060.1.am.mk, Zpz_sc01202.1.g00230.1.am.mkhc, Zpz_sc03111.1.g00130.1.sm.mk, Zpz_sc03188.1.g00040.1.am.mkhc, Zpz_sc00382.1.g00440.1.sm.mk, Zpz_sc00092.1.g00070.1.am.mk, Zpz_sc03480.1.g00060.1.sm.mkhc, Zpz_sc02837.1.g00090.1.sm.mk, Zpz_sc02804.1.g00110.1.es.mkhc, Zpz_sc03403.1.g00030.1.am.mk, Zpz_sc01825.1.g00040.1.sm.mkhc, Zpz_sc03757.1.g00010.1.am.mk, Zpz_sc00534.1.g00090.1.sm.mk,
Zpz_sc07254.1.g00010.1.am.mk, Zpz_sc00941.1.g00030.1.sm.mkhc, Zpz_sc01210.1.g00090.1.sm.mk, Zpz_sc01244.1.g00070.1.am.mk, Zpz_sc01137.1.g00100.1.sm.mk, Zpz_sc03950.1.g00010.1.sm.mk, Zpz_sc00418.1.g00110.1.sm.mkhc, Zpz_sc01294.1.g00030.1.am.mk, Zpz_sc04702.1.g00010.1.am.mk, Zpz_sc01223.1.g00080.1.sm.mkhc, Zpz_sc00933.1.g00030.1.sm.mkhc, Zpz_sc01706.1.g00120.1.sm.mkhc, Zpz_sc05754.1.g00010.1.sm.mkhc, Zpz_sc01256.1.g00090.1.sm.mkhc, Zpz_sc02813.1.g00080.1.sm.mkhc, Zpz_sc01602.1.g00150.1.es.mkhc, Zpz_sc03123.1.g00010.1.am.mk, Zpz_sc01528.1.g00130.1.sm.mk, Zpz_sc00315.1.g00010.1.sm.mkhc, Zpz_sc00576.1.g00300.1.sm.mkhc, Zpz_sc00561.1.g00020.1.am.mk, Zpz_sc00077.1.g00210.1.am.mk, Zpz_sc02086.1.g00040.1.am.mk, Zpz_sc00090.1.g00640.1.sm.mkhc, Zpz_sc02243.1.g00060.1.sm.mkhc,
Zpz_sc00912.1.g00240.1.sm.mkhc, Zpz_sc08700.1.g00010.1.am.mk, Zpz_sc04650.1.g00030.1.am.mk, Zpz_sc03922.1.g00040.1.am.mkhc, Zpz_sc00473.1.g00030.1.sm.mkhc, Zpz_sc01101.1.g00100.1.sm.mkhc, Zpz_sc00539.1.g00290.1.am.mk, Zpz_sc00115.1.g00120.1.am.mkhc, Zpz_sc01518.1.g00130.1.sm.mkhc, Zpz_sc06353.1.g00010.1.am.mk, Zpz_sc00232.1.g00480.1.sm.mkhc, Zpz_sc01029.1.g00140.1.sm.mkhc, Zpz_sc05228.1.g00030.1.sm.mk, Zpz_sc00360.1.g00240.1.sm.mk, Zpz_sc00770.1.g00010.1.am.mk, Zpz_sc00160.1.g00230.1.am.mkhc, Zpz_sc01959.1.g00130.1.am.mk, Zpz_sc00360.1.g00290.1.sm.mkhc, Zpz_sc00565.1.g00350.1.am.mk, Zpz_sc00026.1.g00780.1.am.mkhc, Zpz_sc00282.1.g00090.1.am.mkhc, Zpz_sc00543.1.g00050.1.sm.mkhc, Zpz_sc00669.1.g00030.1.sm.mkhc, Zpz_sc00915.1.g00170.1.am.mk, Zpz_sc04024.1.g00030.1.sm.mkhc,
Zpz_sc01176.1.g00050.1.sm.mkhc, Zpz_sc01656.1.g00040.1.sm.mkhc, Zpz_sc04634.1.g00040.1.am.mk, Zpz_sc00155.1.g00030.1.am.mkhc, Zpz_sc02241.1.g00040.1.sm.mk, Zpz_sc01432.1.g00020.1.sm.mk, Zpz_sc02180.1.g00060.1.sm.mk, Zpz_sc00124.1.g00500.1.sm.mk, Zpz_sc00127.1.g00330.1.sm.mk, Zpz_sc03988.1.g00070.1.sm.mk, Zpz_sc01339.1.g00030.1.sm.mkhc, Zpz_sc00459.1.g00040.1.sm.mkhc, Zpz_sc01389.1.g00060.1.sm.mk, Zpz_sc00021.1.g00060.1.am.mk, Zpz_sc02321.1.g00030.1.am.mkhc, Zpz_sc00576.1.g00220.1.sm.mkhc, Zpz_sc00366.1.g00080.1.am.mk, Zpz_sc00244.1.g00050.1.am.mk, Zpz_sc00868.1.g00140.1.sm.mkhc, Zpz_sc01148.1.g00110.1.am.mkhc, Zpz_sc00041.1.g00080.1.am.mk, Zpz_sc00196.1.g00460.1.am.mkhc, Zpz_sc00588.1.g00390.1.am.mk, Zpz_sc00700.1.g00290.1.am.mk, Zpz_sc00209.1.g00250.1.sm.mkhc,
Zpz_sc02563.1.g00070.1.sm.mk, Zpz_sc01397.1.g00200.1.sm.mkhc, Zpz_sc00991.1.g00120.1.sm.mk, Zpz_sc02119.1.g00010.1.am.mk, Zpz_sc00209.1.g00230.1.am.mkhc, Zpz_sc01449.1.g00100.1.am.mk, Zpz_sc01498.1.g00130.1.sm.mk, Zpz_sc01359.1.g00090.1.am.mk, Zpz_sc00669.1.g00090.1.sm.mk, Zpz_sc00365.1.g00120.1.sm.mk, Zpz_sc02142.1.g00060.1.sm.mk, Zpz_sc01708.1.g00020.1.sm.mkhc, Zpz_sc03021.1.g00050.1.sm.mk, Zpz_sc02455.1.g00040.1.sm.mk, Zpz_sc02041.1.g00030.1.am.mk, Zpz_sc00524.1.g00190.1.sm.mkhc, Zpz_sc00986.1.g00160.1.am.mk, Zpz_sc04278.1.g00010.1.sm.mkhc, Zpz_sc00486.1.g00290.1.sm.mkhc, Zpz_sc00871.1.g00060.1.am.mk, Zpz_sc02763.1.g00090.1.sm.mk, Zpz_sc00278.1.g00420.1.sm.mkhc, Zpz_sc04737.1.g00020.1.sm.mkhc, Zpz_sc00740.1.g00230.1.am.mk, Zpz_sc01316.1.g00040.1.sm.mk,
Zpz_sc00209.1.g00420.1.sm.mkhc, Zpz_sc00258.1.g00400.1.am.mk, Zpz_sc02187.1.g00010.1.am.mk, Zpz_sc04516.1.g00010.1.am.mk, Zpz_sc00530.1.g00230.1.sm.mkhc, Zpz_sc05814.1.g00010.1.sm.mk, Zpz_sc01212.1.g00190.1.sm.mkhc, Zpz_sc01708.1.g00070.1.sm.mkhc, Zpz_sc02110.1.g00140.1.am.mk, Zpz_sc02557.1.g00050.1.am.mk, Zpz_sc05640.1.g00030.1.sm.mk, Zpz_sc04223.1.g00050.1.sm.mk, Zpz_sc03946.1.g00060.1.sm.mkhc, Zpz_sc01331.1.g00030.1.am.mk, Zpz_sc03852.1.g00050.1.am.mk, Zpz_sc09347.1.g00010.1.am.mk, Zpz_sc02465.1.g00150.1.sm.mk, Zpz_sc00381.1.g00330.1.sm.mk, Zpz_sc01111.1.g00100.1.am.mk, Zpz_sc00077.1.g00670.1.sm.mkhc, Zpz_sc04674.1.g00020.1.sm.mk, Zpz_sc00501.1.g00260.1.am.mk, Zpz_sc03854.1.g00040.1.am.mk, Zpz_sc02295.1.g00050.1.am.mk, Zpz_sc01860.1.g00110.1.sm.mk,
Zpz_sc00066.1.g00010.1.sm.mk, Zpz_sc03591.1.g00040.1.am.mk, Zpz_sc02636.1.g00090.1.sm.mk, Zpz_sc02779.1.g00020.1.sm.mk, Zpz_sc05280.1.g00010.1.sm.mkhc, Zpz_sc00434.1.g00010.1.am.mk, Zpz_sc00108.1.g00250.1.sm.mk, Zpz_sc00709.1.g00230.1.sm.mk, Zpz_sc03365.1.g00070.1.am.mk, Zpz_sc01706.1.g00070.1.sm.mk, Zpz_sc00032.1.g00580.1.am.mk, Zpz_sc00135.1.g00290.1.am.mk, Zpz_sc00033.1.g00120.1.am.mk, Zpz_sc02331.1.g00030.1.am.mk, Zpz_sc03671.1.g00020.1.am.mk, Zpz_sc00241.1.g00130.1.am.mk, Zpz_sc01701.1.g00070.1.am.mkhc, Zpz_sc00379.1.g00270.1.am.mk, Zpz_sc00127.1.g00290.1.sm.mkhc, Zpz_sc06812.1.g00010.1.am.mk, Zpz_sc05179.1.g00010.1.am.mk, Zpz_sc00400.1.g00050.1.sm.mk, Zpz_sc00482.1.g00170.1.sm.mk, Zpz_sc02198.1.g00040.1.sm.mk, Zpz_sc01790.1.g00040.1.am.mk,
Zpz_sc00104.1.g00580.1.am.mk, Zpz_sc00734.1.g00100.1.am.mkhc, Zpz_sc01161.1.g00090.1.am.mkhc, Zpz_sc02409.1.g00150.1.am.mk, Zpz_sc00317.1.g00040.1.am.mk, Zpz_sc01350.1.g00140.1.am.mk, Zpz_sc00382.1.g00090.1.sm.mkhc, Zpz_sc00017.1.g00510.1.sm.mkhc, Zpz_sc00138.1.g00010.1.am.mk, Zpz_sc02779.1.g00070.1.am.mk, Zpz_sc02967.1.g00060.1.am.mk, Zpz_sc00717.1.g00200.1.sm.mkhc, Zpz_sc00468.1.g00160.1.sm.mkhc, Zpz_sc00821.1.g00060.1.am.mkhc, Zpz_sc09953.1.g00010.1.am.mk, Zpz_sc01750.1.g00090.1.am.mk, Zpz_sc03756.1.g00020.1.sm.mkhc, Zpz_sc00120.1.g00020.1.am.mk, Zpz_sc00053.1.g00620.1.am.mk, Zpz_sc00944.1.g00060.1.sm.mkhc, Zpz_sc04828.1.g00020.1.am.mk, Zpz_sc00014.1.g00700.1.sm.mkhc, Zpz_sc04232.1.g00030.1.am.mkhc, Zpz_sc03412.1.g00080.1.sm.mk, Zpz_sc00079.1.g00640.1.am.mk,
Zpz_sc00609.1.g00290.1.am.mk, Zpz_sc01111.1.g00030.1.am.mk, Zpz_sc03161.1.g00040.1.am.mkhc, Zpz_sc01519.1.g00080.1.sm.mk, Zpz_sc01294.1.g00020.1.sm.mk, Zpz_sc00666.1.g00010.1.sm.mkhc, Zpz_sc03703.1.g00010.1.sm.mkhc, Zpz_sc04438.1.g00020.1.sm.mk, Zpz_sc00237.1.g00610.1.am.mk, Zpz_sc01394.1.g00100.1.am.mk, Zpz_sc03722.1.g00050.1.am.mk, Zpz_sc00377.1.g00280.1.sm.mkhc, Zpz_sc00636.1.g00250.1.sm.mkhc, Zpz_sc00405.1.g00080.1.sm.mk, Zpz_sc02023.1.g00070.1.sm.mkhc, Zpz_sc01092.1.g00210.1.am.mkhc, Zpz_sc01914.1.g00110.1.am.mk, Zpz_sc00735.1.g00240.1.am.mk, Zpz_sc00412.1.g00420.1.sm.mkhc, Zpz_sc02209.1.g00010.1.am.mk, Zpz_sc00187.1.g00330.1.am.mk, Zpz_sc00046.1.g00850.1.am.mk, Zpz_sc01186.1.g00040.1.sm.mk, Zpz_sc02032.1.g00180.1.am.mkhc, Zpz_sc00395.1.g00400.1.sm.mkhc,
Zpz_sc08964.1.g00010.1.sm.mk, Zpz_sc00551.1.g00200.1.am.mk, Zpz_sc02443.1.g00100.1.sm.mkhc, Zpz_sc00274.1.g00050.1.am.mkhc, Zpz_sc00050.1.g00960.1.am.mk, Zpz_sc01090.1.g00150.1.am.mk, Zpz_sc00605.1.g00070.1.am.mk, Zpz_sc00055.1.g00690.1.sm.mk, Zpz_sc00135.1.g00300.1.am.mk, Zpz_sc00802.1.g00150.1.sm.mkhc, Zpz_sc03007.1.g00020.1.sm.mkhc, Zpz_sc01732.1.g00070.1.am.mk, Zpz_sc00197.1.g00260.1.am.mkhc, Zpz_sc01159.1.g00100.1.am.mk, Zpz_sc02182.1.g00100.1.sm.mkhc, Zpz_sc00524.1.g00040.1.sm.mkhc, Zpz_sc00728.1.g00110.1.sm.mkhc, Zpz_sc00532.1.g00170.1.am.mk, Zpz_sc01544.1.g00010.1.sm.mk, Zpz_sc01959.1.g00100.1.am.mk, Zpz_sc01964.1.g00020.1.am.mk, Zpz_sc02071.1.g00040.1.am.mk, Zpz_sc01877.1.g00030.1.sm.mkhc, Zpz_sc00504.1.g00020.1.sm.mkhc, Zpz_sc00018.1.g00120.1.am.mk,
Zpz_sc03941.1.g00020.1.sm.mk, Zpz_sc04193.1.g00010.1.am.mk, Zpz_sc07178.1.g00010.1.am.mk, Zpz_sc01322.1.g00210.1.am.mk, Zpz_sc03922.1.g00030.1.am.mk, Zpz_sc02278.1.g00040.1.sm.mkhc, Zpz_sc00652.1.g00310.1.sm.mkhc, Zpz_sc00517.1.g00080.1.am.mk, Zpz_sc00803.1.g00010.1.am.mk, Zpz_sc01188.1.g00020.1.sm.mk, Zpz_sc00405.1.g00140.1.sm.mkhc, Zpz_sc01806.1.g00010.1.am.mk, Zpz_sc00079.1.g00060.1.sm.mkhc, Zpz_sc00084.1.g00010.1.am.mk, Zpz_sc00080.1.g00020.1.sm.mkhc, Zpz_sc00148.1.g00560.1.sm.mk, Zpz_sc00725.1.g00180.1.am.mk, Zpz_sc01140.1.g00110.1.sm.mkhc, Zpz_sc00029.1.g00860.1.sm.mkhc, Zpz_sc02173.1.g00070.1.am.mk, Zpz_sc00180.1.g00250.1.sm.mkhc, Zpz_sc00368.1.g00350.1.am.mkhc, Zpz_sc01388.1.g00080.1.sm.mkhc, Zpz_sc02385.1.g00020.1.am.mk, Zpz_sc00122.1.g00010.1.am.mk,
Zpz_sc03690.1.g00020.1.sm.mkhc, Zpz_sc01229.1.g00050.1.sm.mk, Zpz_sc00224.1.g00100.1.am.mk, Zpz_sc01812.1.g00060.1.am.mkhc, Zpz_sc01133.1.g00010.1.am.mkhc, Zpz_sc02044.1.g00110.1.sm.mk, Zpz_sc01846.1.g00160.1.am.mk, Zpz_sc01107.1.g00200.1.am.mk, Zpz_sc00312.1.g00030.1.sm.mkhc, Zpz_sc03939.1.g00020.1.am.mk, Zpz_sc00175.1.g00530.1.am.mk, Zpz_sc01482.1.g00200.1.sm.mkhc, Zpz_sc01172.1.g00220.1.am.mk, Zpz_sc01495.1.g00050.1.am.mk, Zpz_sc00316.1.g00260.1.am.mk, Zpz_sc02487.1.g00040.1.am.mk, Zpz_sc01282.1.g00020.1.am.mk, Zpz_sc04314.1.g00010.1.am.mk, Zpz_sc04567.1.g00020.1.am.mk, Zpz_sc00339.1.g00270.1.sm.mkhc, Zpz_sc02213.1.g00150.1.am.mk, Zpz_sc00017.1.g00230.1.sm.mkhc, Zpz_sc01938.1.g00090.1.am.mkhc, Zpz_sc02003.1.g00110.1.sm.mk, Zpz_sc00313.1.g00160.1.sm.mkhc,
Zpz_sc01286.1.g00070.1.am.mk, Zpz_sc01511.1.g00120.1.am.mk, Zpz_sc00145.1.g00050.1.am.mk, Zpz_sc03199.1.g00020.1.sm.mk, Zpz_sc00196.1.g00360.1.sm.mk, Zpz_sc01653.1.g00090.1.sm.mk, Zpz_sc00393.1.g00310.1.am.mk, Zpz_sc00011.1.g00260.1.am.mk, Zpz_sc00632.1.g00240.1.am.mk, Zpz_sc00228.1.g00200.1.sm.mkhc, Zpz_sc00194.1.g00490.1.am.mk, Zpz_sc01972.1.g00090.1.am.mk, Zpz_sc00032.1.g00040.1.sm.mk, Zpz_sc00152.1.g00130.1.sm.mk, Zpz_sc00690.1.g00260.1.sm.mk, Zpz_sc00185.1.g00010.1.am.mk, Zpz_sc00389.1.g00220.1.sm.mkhc, Zpz_sc01870.1.g00040.1.sm.mkhc, Zpz_sc01220.1.g00210.1.sm.mk, Zpz_sc00339.1.g00030.1.sm.mkhc, Zpz_sc03539.1.g00080.1.am.mk, Zpz_sc02404.1.g00020.1.am.mk, Zpz_sc00418.1.g00150.1.sm.mkhc, Zpz_sc01039.1.g00070.1.sm.mkhc, Zpz_sc01988.1.g00140.1.am.mk,
Zpz_sc00141.1.g00100.1.sm.mkhc, Zpz_sc01175.1.g00080.1.am.mk, Zpz_sc05289.1.g00010.1.am.mk, Zpz_sc02728.1.g00030.1.am.mkhc, Zpz_sc00807.1.g00130.1.sm.mk, Zpz_sc04621.1.g00010.1.sm.mk, Zpz_sc00362.1.g00010.1.sm.mkhc, Zpz_sc00050.1.g00330.1.am.mk, Zpz_sc03574.1.g00010.1.am.mk, Zpz_sc00107.1.g00580.1.sm.mkhc, Zpz_sc01482.1.g00210.1.sm.mk, Zpz_sc00146.1.g00100.1.am.mk, Zpz_sc01060.1.g00030.1.sm.mkhc, Zpz_sc00013.1.g01230.1.sm.mk, Zpz_sc01951.1.g00050.1.am.mk, Zpz_sc00856.1.g00310.1.sm.mk, Zpz_sc00026.1.g00630.1.sm.mk, Zpz_sc00339.1.g00120.1.sm.mkhc, Zpz_sc00257.1.g00180.1.sm.mkhc, Zpz_sc01331.1.g00160.1.sm.mkhc, Zpz_sc00069.1.g00450.1.am.mk, Zpz_sc00158.1.g00360.1.am.mk, Zpz_sc00992.1.g00060.1.sm.mkhc, Zpz_sc00306.1.g00300.1.sm.mk, Zpz_sc00807.1.g00070.1.sm.mk,
Zpz_sc00426.1.g00300.1.am.mkhc, Zpz_sc00017.1.g00950.1.am.mk, Zpz_sc05497.1.g00010.1.am.mk, Zpz_sc01076.1.g00080.1.sm.mk, Zpz_sc00209.1.g00560.1.sm.mk, Zpz_sc00092.1.g00210.1.sm.mkhc, Zpz_sc00035.1.g00040.1.sm.mk, Zpz_sc02014.1.g00070.1.sm.mk, Zpz_sc00699.1.g00050.1.am.mk, Zpz_sc02477.1.g00050.1.sm.mkhc, Zpz_sc01610.1.g00140.1.am.mkhc, Zpz_sc03615.1.g00050.1.sm.mkhc, Zpz_sc05580.1.g00010.1.sm.mk, Zpz_sc00419.1.g00030.1.sm.mkhc, Zpz_sc01190.1.g00220.1.am.mk, Zpz_sc00481.1.g00290.1.es.mkhc, Zpz_sc00899.1.g00140.1.sm.mkhc, Zpz_sc03278.1.g00080.1.sm.mkhc, Zpz_sc00587.1.g00130.1.sm.mkhc, Zpz_sc00843.1.g00110.1.sm.mkhc, Zpz_sc01846.1.g00060.1.sm.mkhc, Zpz_sc03561.1.g00090.1.sm.mk, Zpz_sc05130.1.g00020.1.am.mk, Zpz_sc00188.1.g00280.1.sm.mk, Zpz_sc02537.1.g00010.1.sm.mk,
Zpz_sc00637.1.g00080.1.am.mk, Zpz_sc01057.1.g00150.1.sm.mk, Zpz_sc00753.1.g00020.1.sm.mk, Zpz_sc00251.1.g00050.1.am.mk, Zpz_sc00783.1.g00200.1.sm.mk, Zpz_sc00172.1.g00030.1.sm.mkhc, Zpz_sc00274.1.g00110.1.am.mkhc, Zpz_sc00848.1.g00010.1.sm.mk, Zpz_sc00596.1.g00130.1.am.mk, Zpz_sc00039.1.g00710.1.am.mk, Zpz_sc00765.1.g00200.1.sm.mkhc, Zpz_sc00459.1.g00210.1.sm.mkhc, Zpz_sc02148.1.g00060.1.am.mk, Zpz_sc00252.1.g00080.1.sm.mkhc, Zpz_sc01382.1.g00090.1.sm.mkhc, Zpz_sc00389.1.g00080.1.sm.mk, Zpz_sc00171.1.g00670.1.sm.mk, Zpz_sc02471.1.g00090.1.am.mk, Zpz_sc10836.1.g00010.1.sm.mk, Zpz_sc02946.1.g00040.1.sm.mkhc, Zpz_sc01855.1.g00020.1.sm.mkhc, Zpz_sc02460.1.g00010.1.am.mk, Zpz_sc00096.1.g00240.1.sm.mk, Zpz_sc03102.1.g00030.1.am.mkhc, Zpz_sc02097.1.g00050.1.am.mk,
Zpz_sc02771.1.g00040.1.sm.mkhc, Zpz_sc02329.1.g00030.1.am.mk, Zpz_sc00691.1.g00150.1.am.mk, Zpz_sc03628.1.g00040.1.am.mk, Zpz_sc02535.1.g00090.1.am.mk, Zpz_sc03383.1.g00040.1.am.mkhc, Zpz_sc00036.1.g01110.1.sm.mk, Zpz_sc00849.1.g00020.1.sm.mkhc, Zpz_sc02973.1.g00060.1.am.mk, Zpz_sc00020.1.g00930.1.am.mk, Zpz_sc01679.1.g00100.1.am.mkhc, Zpz_sc01026.1.g00220.1.sm.mkhc, Zpz_sc00024.1.g00550.1.am.mkhc, Zpz_sc02401.1.g00110.1.am.mk, Zpz_sc01927.1.g00040.1.sm.mk, Zpz_sc00240.1.g00080.1.sm.mk, Zpz_sc01222.1.g00210.1.sm.mkhc, Zpz_sc00267.1.g00360.1.sm.mkhc, Zpz_sc02633.1.g00040.1.sm.mkhc, Zpz_sc00443.1.g00060.1.am.mkhc, Zpz_sc02110.1.g00160.1.sm.mkhc, Zpz_sc03517.1.g00010.1.sm.mkhc, Zpz_sc00278.1.g00190.1.am.mkhc, Zpz_sc00917.1.g00180.1.es.mkhc, Zpz_sc01045.1.g00250.1.sm.mkhc,
Zpz_sc03202.1.g00050.1.sm.mk, Zpz_sc03627.1.g00030.1.am.mkhc, Zpz_sc03033.1.g00030.1.sm.mkhc, Zpz_sc00746.1.g00030.1.am.mk, Zpz_sc00883.1.g00170.1.am.mk, Zpz_sc00141.1.g00050.1.am.mk, Zpz_sc01098.1.g00170.1.sm.mk, Zpz_sc00309.1.g00130.1.am.mk, Zpz_sc00084.1.g00660.1.am.mkhc, Zpz_sc02392.1.g00020.1.sm.mk, Zpz_sc00109.1.g00410.1.am.mk, Zpz_sc00545.1.g00140.1.sm.mkhc, Zpz_sc01945.1.g00030.1.sm.mk, Zpz_sc04111.1.g00010.1.am.mkhc, Zpz_sc00697.1.g00420.1.sm.mkhc, Zpz_sc04056.1.g00030.1.am.mk, Zpz_sc00282.1.g00190.1.sm.mk, Zpz_sc00148.1.g00190.1.sm.mkhc, Zpz_sc01124.1.g00220.1.sm.mkhc, Zpz_sc02735.1.g00050.1.am.mkhc, Zpz_sc00853.1.g00120.1.am.mk, Zpz_sc00900.1.g00030.1.sm.mk, Zpz_sc11412.1.g00010.1.am.mk, Zpz_sc01627.1.g00060.1.sm.mkhc, Zpz_sc00589.1.g00160.1.am.mkhc,
Zpz_sc00878.1.g00200.1.am.mkhc, Zpz_sc02628.1.g00040.1.am.mk, Zpz_sc02564.1.g00010.1.am.mk, Zpz_sc01030.1.g00030.1.sm.mk, Zpz_sc01107.1.g00040.1.sm.mkhc, Zpz_sc01388.1.g00130.1.am.mk, Zpz_sc01134.1.g00220.1.sm.mk, Zpz_sc01118.1.g00060.1.sm.mkhc, Zpz_sc00173.1.g00130.1.sm.mk, Zpz_sc03154.1.g00060.1.sm.mk, Zpz_sc02473.1.g00040.1.sm.mkhc, Zpz_sc00034.1.g00840.1.es.mkhc, Zpz_sc00686.1.g00280.1.sm.mk, Zpz_sc02742.1.g00050.1.am.mk, Zpz_sc01684.1.g00140.1.sm.mk, Zpz_sc02300.1.g00060.1.am.mk, Zpz_sc00172.1.g00320.1.sm.mkhc, Zpz_sc00423.1.g00230.1.sm.mk, Zpz_sc02215.1.g00060.1.sm.mk, Zpz_sc01432.1.g00090.1.sm.mk, Zpz_sc04492.1.g00020.1.am.mk, Zpz_sc04431.1.g00020.1.am.mk, Zpz_sc00841.1.g00120.1.sm.mkhc, Zpz_sc01689.1.g00020.1.am.mk, Zpz_sc00073.1.g00120.1.sm.mkhc,
Zpz_sc04378.1.g00030.1.sm.mkhc, Zpz_sc01408.1.g00130.1.am.mk, Zpz_sc04553.1.g00060.1.sm.mkhc, Zpz_sc00080.1.g00190.1.sm.mk, Zpz_sc00109.1.g00270.1.sm.mk, Zpz_sc01081.1.g00190.1.sm.mk, Zpz_sc00032.1.g00090.1.sm.mk, Zpz_sc00029.1.g01060.1.es.mkhc, Zpz_sc00006.1.g00600.1.am.mk, Zpz_sc04069.1.g00050.1.sm.mkhc, Zpz_sc00298.1.g00270.1.am.mk, Zpz_sc03501.1.g00060.1.am.mk, Zpz_sc00400.1.g00160.1.am.mk, Zpz_sc00150.1.g00450.1.sm.mkhc, Zpz_sc00341.1.g00040.1.am.mk, Zpz_sc01292.1.g00150.1.am.mk, Zpz_sc00243.1.g00170.1.am.mkhc, Zpz_sc01315.1.g00050.1.am.mk, Zpz_sc00597.1.g00010.1.sm.mkhc, Zpz_sc05929.1.g00010.1.am.mk, Zpz_sc00011.1.g00600.1.am.mk, Zpz_sc02692.1.g00050.1.sm.mkhc, Zpz_sc01048.1.g00010.1.am.mk, Zpz_sc00016.1.g00150.1.sm.mk, Zpz_sc03544.1.g00030.1.am.mk,
Zpz_sc01707.1.g00130.1.am.mk, Zpz_sc00303.1.g00130.1.am.mk, Zpz_sc02307.1.g00180.1.sm.mk, Zpz_sc01653.1.g00190.1.am.mk, Zpz_sc01521.1.g00050.1.sm.mkhc, Zpz_sc00435.1.g00220.1.sm.mk, Zpz_sc04352.1.g00010.1.sm.mkhc, Zpz_sc02927.1.g00040.1.sm.mkhc, Zpz_sc00395.1.g00410.1.es.mkhc, Zpz_sc01996.1.g00130.1.am.mk, Zpz_sc00272.1.g00050.1.am.mk, Zpz_sc01080.1.g00240.1.am.mkhc, Zpz_sc02073.1.g00080.1.sm.mkhc, Zpz_sc01789.1.g00100.1.sm.mkhc, Zpz_sc00850.1.g00140.1.am.mk, Zpz_sc00097.1.g00400.1.sm.mkhc, Zpz_sc00596.1.g00090.1.am.mk, Zpz_sc03808.1.g00050.1.sm.mkhc, Zpz_sc00370.1.g00260.1.am.mk, Zpz_sc00341.1.g00360.1.sm.mkhc, Zpz_sc00108.1.g00520.1.am.mk, Zpz_sc00336.1.g00120.1.sm.mkhc, Zpz_sc00003.1.g00080.1.sm.mk, Zpz_sc04887.1.g00010.1.am.mk, Zpz_sc00605.1.g00080.1.am.mk,
Zpz_sc00262.1.g00140.1.am.mk, Zpz_sc00109.1.g00370.1.sm.mkhc, Zpz_sc00242.1.g00460.1.sm.mk, Zpz_sc03884.1.g00040.1.sm.mk, Zpz_sc00486.1.g00210.1.sm.mkhc, Zpz_sc00151.1.g00050.1.am.mk, Zpz_sc00867.1.g00100.1.sm.mk, Zpz_sc00200.1.g00380.1.sm.mkhc, Zpz_sc01843.1.g00010.1.am.mk, Zpz_sc04210.1.g00010.1.sm.mkhc, Zpz_sc00007.1.g01730.1.sm.mkhc, Zpz_sc00140.1.g00170.1.am.mk, Zpz_sc00058.1.g00710.1.am.mk, Zpz_sc01005.1.g00020.1.sm.mkhc, Zpz_sc00778.1.g00120.1.am.mk, Zpz_sc03206.1.g00070.1.sm.mk, Zpz_sc00070.1.g00270.1.sm.mkhc, Zpz_sc01136.1.g00010.1.sm.mkhc, Zpz_sc00002.1.g00560.1.am.mkhc, Zpz_sc01720.1.g00020.1.am.mkhc, Zpz_sc01145.1.g00050.1.am.mk, Zpz_sc01105.1.g00080.1.sm.mkhc, Zpz_sc00246.1.g00290.1.am.mk, Zpz_sc02092.1.g00140.1.am.mk, Zpz_sc00533.1.g00310.1.sm.mkhc,
Zpz_sc00135.1.g00330.1.am.mkhc, Zpz_sc01202.1.g00030.1.sm.mk, Zpz_sc00607.1.g00190.1.am.mk, Zpz_sc00008.1.g00360.1.am.mk, Zpz_sc00952.1.g00040.1.am.mk, Zpz_sc00002.1.g01770.1.am.mkhc, Zpz_sc00517.1.g00140.1.sm.mk, Zpz_sc01109.1.g00110.1.sm.mkhc, Zpz_sc00697.1.g00410.1.sm.mkhc, Zpz_sc04989.1.g00020.1.am.mkhc, Zpz_sc00267.1.g00150.1.sm.mkhc, Zpz_sc01392.1.g00050.1.am.mk, Zpz_sc07493.1.g00010.1.sm.mk, Zpz_sc00491.1.g00320.1.sm.mkhc, Zpz_sc02007.1.g00040.1.sm.mkhc, Zpz_sc00088.1.g00140.1.es.mkhc, Zpz_sc00159.1.g00060.1.am.mk, Zpz_sc00928.1.g00190.1.am.mk, Zpz_sc05059.1.g00020.1.am.mk, Zpz_sc07497.1.g00010.1.am.mk, Zpz_sc03314.1.g00050.1.sm.mk, Zpz_sc01352.1.g00060.1.am.mk, Zpz_sc00234.1.g00570.1.sm.mkhc, Zpz_sc01414.1.g00040.1.sm.mkhc, Zpz_sc00495.1.g00040.1.am.mk,
Zpz_sc02375.1.g00080.1.sm.mkhc, Zpz_sc00586.1.g00330.1.sm.mkhc, Zpz_sc00063.1.g00200.1.am.mk, Zpz_sc00032.1.g00790.1.am.mkhc, Zpz_sc00087.1.g00150.1.am.mk, Zpz_sc02865.1.g00050.1.sm.mkhc, Zpz_sc00161.1.g00430.1.sm.mkhc, Zpz_sc00764.1.g00220.1.sm.mkhc, Zpz_sc00911.1.g00200.1.am.mk, Zpz_sc01668.1.g00210.1.am.mk, Zpz_sc00259.1.g00080.1.sm.mk, Zpz_sc00419.1.g00220.1.am.mk, Zpz_sc02874.1.g00060.1.sm.mkhc, Zpz_sc02932.1.g00030.1.sm.mk, Zpz_sc02786.1.g00020.1.am.mkhc, Zpz_sc01855.1.g00140.1.sm.mk, Zpz_sc01251.1.g00210.1.am.mkhc, Zpz_sc00899.1.g00180.1.am.mk, Zpz_sc01476.1.g00050.1.sm.mkhc, Zpz_sc02788.1.g00050.1.sm.mkhc, Zpz_sc00227.1.g00150.1.sm.mkhc, Zpz_sc01464.1.g00100.1.sm.mk, Zpz_sc03672.1.g00010.1.sm.mk, Zpz_sc02782.1.g00010.1.am.mk, Zpz_sc01185.1.g00240.1.sm.mkhc,
Zpz_sc01757.1.g00120.1.am.mk, Zpz_sc01260.1.g00080.1.sm.mk, Zpz_sc00423.1.g00080.1.sm.mk, Zpz_sc00055.1.g00840.1.sm.mk, Zpz_sc01691.1.g00120.1.sm.mk, Zpz_sc01678.1.g00030.1.am.mk, Zpz_sc00095.1.g00130.1.sm.mkhc, Zpz_sc02927.1.g00030.1.am.mk, Zpz_sc00780.1.g00120.1.sm.mkhc, Zpz_sc00580.1.g00270.1.sm.mk, Zpz_sc02588.1.g00070.1.sm.mkhc, Zpz_sc02629.1.g00070.1.sm.mkhc, Zpz_sc01054.1.g00100.1.am.mk, Zpz_sc00321.1.g00130.1.am.mk, Zpz_sc00176.1.g00110.1.am.mk, Zpz_sc01128.1.g00130.1.sm.mk, Zpz_sc00228.1.g00170.1.am.mk, Zpz_sc00039.1.g00090.1.sm.mk, Zpz_sc02356.1.g00080.1.sm.mk, Zpz_sc00026.1.g00500.1.am.mkhc, Zpz_sc11238.1.g00010.1.am.mk, Zpz_sc00017.1.g01250.1.sm.mkhc, Zpz_sc00794.1.g00240.1.sm.mkhc, Zpz_sc00058.1.g00780.1.sm.mkhc, Zpz_sc04136.1.g00030.1.sm.mk,
Zpz_sc00998.1.g00230.1.am.mk, Zpz_sc03658.1.g00030.1.am.mk, Zpz_sc03338.1.g00020.1.am.mk, Zpz_sc00847.1.g00040.1.am.mkhc, Zpz_sc01822.1.g00010.1.am.mk, Zpz_sc00092.1.g00450.1.sm.mk, Zpz_sc00002.1.g01140.1.am.mk, Zpz_sc04088.1.g00030.1.am.mk, Zpz_sc00894.1.g00080.1.sm.mkhc, Zpz_sc00197.1.g00160.1.sm.mkhc, Zpz_sc04097.1.g00020.1.am.mk, Zpz_sc00046.1.g00720.1.sm.mkhc, Zpz_sc00056.1.g00230.1.sm.mk, Zpz_sc00048.1.g00420.1.sm.mk, Zpz_sc00108.1.g00600.1.am.mk, Zpz_sc01397.1.g00220.1.sm.mkhc, Zpz_sc00146.1.g00530.1.sm.mkhc, Zpz_sc02672.1.g00040.1.am.mk, Zpz_sc00363.1.g00420.1.sm.mkhc, Zpz_sc01287.1.g00150.1.am.mk, Zpz_sc01621.1.g00030.1.sm.mk, Zpz_sc01742.1.g00050.1.sm.mk, Zpz_sc01126.1.g00320.1.sm.mk, Zpz_sc01528.1.g00170.1.am.mkhc, Zpz_sc01880.1.g00090.1.sm.mk,
Zpz_sc07824.1.g00010.1.am.mk, Zpz_sc06200.1.g00020.1.sm.mkhc, Zpz_sc01894.1.g00120.1.am.mk, Zpz_sc02131.1.g00070.1.am.mkhc, Zpz_sc01288.1.g00050.1.am.mk, Zpz_sc00796.1.g00120.1.sm.mk, Zpz_sc00793.1.g00220.1.am.mk, Zpz_sc00897.1.g00110.1.sm.mkhc, Zpz_sc02807.1.g00030.1.sm.mkhc, Zpz_sc00251.1.g00250.1.am.mkhc, Zpz_sc02189.1.g00040.1.sm.mkhc, Zpz_sc00795.1.g00030.1.am.mk, Zpz_sc02125.1.g00090.1.sm.mkhc, Zpz_sc00057.1.g00160.1.am.mk, Zpz_sc00578.1.g00020.1.sm.mk, Zpz_sc02455.1.g00020.1.sm.mk, Zpz_sc01076.1.g00090.1.sm.mk, Zpz_sc01547.1.g00050.1.sm.mk, Zpz_sc00200.1.g00310.1.sm.mk, Zpz_sc00007.1.g01510.1.sm.mkhc, Zpz_sc01221.1.g00170.1.am.mk, Zpz_sc00665.1.g00090.1.am.mkhc, Zpz_sc00854.1.g00220.1.am.mk, Zpz_sc01050.1.g00060.1.sm.mk, Zpz_sc00299.1.g00020.1.am.mkhc,
Zpz_sc02858.1.g00010.1.sm.mk, Zpz_sc02818.1.g00060.1.am.mk, Zpz_sc00418.1.g00410.1.sm.mkhc, Zpz_sc02095.1.g00140.1.sm.mkhc, Zpz_sc00782.1.g00190.1.am.mk, Zpz_sc03394.1.g00050.1.sm.mk, Zpz_sc00003.1.g01620.1.sm.mkhc, Zpz_sc00549.1.g00060.1.sm.mkhc, Zpz_sc00015.1.g00110.1.sm.mkhc, Zpz_sc00792.1.g00060.1.sm.mk, Zpz_sc00001.1.g00510.1.sm.mkhc, Zpz_sc04975.1.g00050.1.am.mk, Zpz_sc00119.1.g00030.1.am.mk, Zpz_sc00058.1.g00320.1.sm.mkhc, Zpz_sc00004.1.g00400.1.sm.mkhc, Zpz_sc01894.1.g00140.1.am.mk, Zpz_sc00887.1.g00070.1.am.mk, Zpz_sc07825.1.g00020.1.am.mk, Zpz_sc00314.1.g00140.1.sm.mk, Zpz_sc01029.1.g00200.1.es.mkhc, Zpz_sc01957.1.g00050.1.sm.mk, Zpz_sc00389.1.g00300.1.am.mk, Zpz_sc02824.1.g00010.1.am.mk, Zpz_sc00164.1.g00410.1.sm.mk, Zpz_sc00653.1.g00130.1.sm.mkhc,
Zpz_sc00533.1.g00320.1.am.mk, Zpz_sc00228.1.g00220.1.sm.mkhc, Zpz_sc00037.1.g00410.1.sm.mk, Zpz_sc01655.1.g00080.1.sm.mkhc, Zpz_sc00796.1.g00060.1.sm.mk, Zpz_sc02277.1.g00030.1.sm.mk, Zpz_sc02006.1.g00050.1.am.mk, Zpz_sc02349.1.g00100.1.sm.mk, Zpz_sc00046.1.g01010.1.sm.mkhc, Zpz_sc03062.1.g00020.1.sm.mkhc, Zpz_sc00113.1.g00560.1.sm.mk, Zpz_sc00580.1.g00160.1.am.mkhc, Zpz_sc00219.1.g00230.1.sm.mkhc, Zpz_sc03521.1.g00010.1.sm.mkhc, Zpz_sc03672.1.g00030.1.sm.mkhc, Zpz_sc05602.1.g00020.1.am.mk, Zpz_sc01486.1.g00110.1.am.mk, Zpz_sc04913.1.g00010.1.am.mk, Zpz_sc02872.1.g00030.1.sm.mk, Zpz_sc03957.1.g00030.1.am.mk, Zpz_sc00394.1.g00010.1.sm.mk, Zpz_sc01719.1.g00090.1.sm.mkhc, Zpz_sc00322.1.g00240.1.sm.mkhc, Zpz_sc00041.1.g00250.1.sm.mk, Zpz_sc01775.1.g00100.1.sm.mk,
Zpz_sc02633.1.g00050.1.sm.mk, Zpz_sc00822.1.g00110.1.am.mkhc, Zpz_sc00919.1.g00290.1.am.mk, Zpz_sc01647.1.g00030.1.sm.mkhc, Zpz_sc03917.1.g00020.1.sm.mkhc, Zpz_sc00687.1.g00210.1.am.mk, Zpz_sc00239.1.g00060.1.am.mk, Zpz_sc00029.1.g00950.1.sm.mkhc, Zpz_sc02895.1.g00070.1.sm.mk, Zpz_sc02073.1.g00050.1.am.mk, Zpz_sc02310.1.g00010.1.sm.mkhc, Zpz_sc00358.1.g00420.1.es.mkhc, Zpz_sc04163.1.g00050.1.sm.mkhc, Zpz_sc01903.1.g00010.1.am.mk, Zpz_sc02954.1.g00080.1.am.mk, Zpz_sc02131.1.g00050.1.am.mk, Zpz_sc01525.1.g00030.1.am.mkhc, Zpz_sc02825.1.g00010.1.sm.mk, Zpz_sc00039.1.g00020.1.am.mk, Zpz_sc05225.1.g00020.1.am.mk, Zpz_sc00103.1.g00160.1.sm.mkhc, Zpz_sc02702.1.g00040.1.sm.mkhc, Zpz_sc01509.1.g00150.1.am.mkhc, Zpz_sc00975.1.g00060.1.sm.mkhc, Zpz_sc00480.1.g00180.1.am.mk
